Organism: Homo sapiens
Evidence: text mining, prediction, high-throughput screens or automatic expansion of pathway diagrams; not curated as such by hand

Text-mined or predicted regulation:
1. STAT1 (Signal transducer and activator of transcription 1-alpha/beta) regulates transcription of [this gene product] [PAZAR, DoRothEA confidence D; PMID 17558387]
2. Transcription factors without a cited paper, each regulates transcription of [this gene product]: CTCF, EGR1, FOXA1, GATA2 [PAZAR, DoRothEA confidence D]; FOXP1 [ARACNe-GTEx, PAZAR, DoRothEA confidence D]

Target: LRCH2
Identifier: Q5VUJ6
Protein name: Leucine-rich repeat and calponin homology domain-containing protein 2